ecModel_batch_curated (Yeast-Species-GEMs, ec_Lachancea_thermotolerans_GEM): Steroid biosynthesis (part 1 of 2)
Organism: Lachancea thermotolerans
230 reactions and 25 genes.

1. C-s24 sterol reductase, EC 1.3.1.71
   ergosta-5,7,22,24(28)-tetraen-3beta-ol + H+ + NADPH -> ergosterol + NADP(+)  (endoplasmic reticulum)
   Genes: ERG4 [C5DHX2_LACTC]

2. squalene epoxidase (NAD), EC 1.14.14.17
   H+ + NADH + oxygen + squalene -> (S)-2,3-epoxysqualene + H2O + NAD  (endoplasmic reticulum)
   Genes: ERG1 [C5DCK4_LACTC]

3. squalene epoxidase (NADP), EC 1.14.14.17
   H+ + NADPH + oxygen + squalene -> (S)-2,3-epoxysqualene + H2O + NADP(+)  (endoplasmic reticulum)
   Genes: ERG1 [C5DCK4_LACTC]

4. squalene synthase, EC 2.5.1.21
   2 farnesyl diphosphate + H+ + NADPH -> 2 diphosphate + NADP(+) + squalene  (cytoplasm)
   Genes: ERG9 [C5DKR6_LACTC]

5. C-3 sterol dehydrogenase, EC 1.1.1.170
   NADP(+) + zymosterol intermediate 1c -> CO2 + H+ + NADPH + zymosterol intermediate 2  (cytoplasm)
   Genes: ERG26 [C5DHZ1_LACTC]

6. C-3 sterol keto reductase (zymosterol), EC 1.1.1.270
   H+ + NADPH + zymosterol intermediate 2 -> NADP(+) + zymosterol  (cytoplasm)
   Genes: ERG27 [C5DN00_LACTC]

7. S-adenosyl-methionine delta-24-sterol-c-methyltransferase (No1)
   S-adenosyl-L-methionine + zymosterol + 0.025253 prot_C5DLV3 -> fecosterol + H+ + S-adenosyl-L-homocysteine  (cytoplasm)
   Genes: ERG6 [C5DLV3_LACTC]

8. C-8 sterol isomerase, EC 5.-.-.-
   fecosterol -> episterol  (cytoplasm)
   Genes: ERG2 [C5DBW1_LACTC]

9. C-5 sterol desaturase, EC 1.14.19.20
   episterol + H+ + NADPH + oxygen -> ergosta-5,7,24(28)-trien-3beta-ol + 2 H2O + NADP(+)  (cytoplasm)
   Genes: ERG3 [C5DNM3_LACTC]

10. C-22 sterol desaturase (NADP), EC 1.14.19.41
   ergosta-5,7,24(28)-trien-3beta-ol + H+ + NADPH + oxygen -> ergosta-5,7,22,24(28)-tetraen-3beta-ol + 2 H2O + NADP(+)  (cytoplasm)
   Genes: ERG5 [C5DGS3_LACTC]

11. diacylglycerol acyltransferase (1-16:0, 2-16:1, 3-16:0), ER membrane, EC 2.3.1.20, 2.3.1.22, 2.3.1.26
   palmitoyl-CoA + diglyceride (1-16:0, 2-16:1) -> CoA + triglyceride (1-16:0, 2-16:1, 3-16:0)  (endoplasmic reticulum membrane)
   Genes: ARE1 [YCR048W] or ARE2 [C5DBX9_LACTC] or DGA1 [C5DF03_LACTC]

12. diacylglycerol acyltransferase (1-16:0, 2-18:1, 3-16:0), ER membrane, EC 2.3.1.20, 2.3.1.22, 2.3.1.26
   palmitoyl-CoA + diglyceride (1-16:0, 2-18:1) -> CoA + triglyceride (1-16:0, 2-18:1, 3-16:0)  (endoplasmic reticulum membrane)
   Genes: ARE1 [YCR048W] or ARE2 [C5DBX9_LACTC] or DGA1 [C5DF03_LACTC]

13. diacylglycerol acyltransferase (1-16:1, 2-16:1, 3-16:0), ER membrane, EC 2.3.1.20, 2.3.1.22, 2.3.1.26
   palmitoyl-CoA + diglyceride (1-16:1, 2-16:1) -> CoA + triglyceride (1-16:1, 2-16:1, 3-16:0)  (endoplasmic reticulum membrane)
   Genes: ARE1 [YCR048W] or ARE2 [C5DBX9_LACTC] or DGA1 [C5DF03_LACTC]

14. diacylglycerol acyltransferase (1-16:1, 2-18:1, 3-16:0), ER membrane, EC 2.3.1.20, 2.3.1.22, 2.3.1.26
   palmitoyl-CoA + diglyceride (1-16:1, 2-18:1) -> CoA + triglyceride (1-16:1, 2-18:1, 3-16:0)  (endoplasmic reticulum membrane)
   Genes: ARE1 [YCR048W] or ARE2 [C5DBX9_LACTC] or DGA1 [C5DF03_LACTC]

15. diacylglycerol acyltransferase (1-18:0, 2-16:1, 3-16:0), ER membrane, EC 2.3.1.20, 2.3.1.22, 2.3.1.26
   palmitoyl-CoA + diglyceride (1-18:0, 2-16:1) -> CoA + triglyceride (1-18:0, 2-16:1, 3-16:0)  (endoplasmic reticulum membrane)
   Genes: ARE1 [YCR048W] or ARE2 [C5DBX9_LACTC] or DGA1 [C5DF03_LACTC]

16. diacylglycerol acyltransferase (1-18:0, 2-18:1, 3-16:0), ER membrane, EC 2.3.1.20, 2.3.1.22, 2.3.1.26
   palmitoyl-CoA + diglyceride (1-18:0, 2-18:1) -> CoA + triglyceride (1-18:0, 2-18:1, 3-16:0)  (endoplasmic reticulum membrane)
   Genes: ARE1 [YCR048W] or ARE2 [C5DBX9_LACTC] or DGA1 [C5DF03_LACTC]

17. diacylglycerol acyltransferase (1-18:1, 2-16:1, 3-16:0), ER membrane, EC 2.3.1.20, 2.3.1.22, 2.3.1.26
   palmitoyl-CoA + diglyceride (1-18:1, 2-16:1) -> CoA + triglyceride (1-18:1, 2-16:1, 3-16:0)  (endoplasmic reticulum membrane)
   Genes: ARE1 [YCR048W] or ARE2 [C5DBX9_LACTC] or DGA1 [C5DF03_LACTC]

18. diacylglycerol acyltransferase (1-18:1, 2-18:1, 3-16:0), ER membrane, EC 2.3.1.20, 2.3.1.22, 2.3.1.26
   palmitoyl-CoA + diglyceride (1-18:1, 2-18:1) -> CoA + triglyceride (1-18:1, 2-18:1, 3-16:0)  (endoplasmic reticulum membrane)
   Genes: ARE1 [YCR048W] or ARE2 [C5DBX9_LACTC] or DGA1 [C5DF03_LACTC]

19. diacylglycerol acyltransferase (1-16:0, 2-16:1, 3-18:0), ER membrane, EC 2.3.1.20, 2.3.1.22, 2.3.1.26
   stearoyl-CoA + diglyceride (1-16:0, 2-16:1) -> CoA + triglyceride (1-16:0, 2-16:1, 3-18:0)  (endoplasmic reticulum membrane)
   Genes: ARE1 [YCR048W] or ARE2 [C5DBX9_LACTC] or DGA1 [C5DF03_LACTC]

20. diacylglycerol acyltransferase (1-16:0, 2-18:1, 3-18:0), ER membrane, EC 2.3.1.20, 2.3.1.22, 2.3.1.26
   stearoyl-CoA + diglyceride (1-16:0, 2-18:1) -> CoA + triglyceride (1-16:0, 2-18:1, 3-18:0)  (endoplasmic reticulum membrane)
   Genes: ARE1 [YCR048W] or ARE2 [C5DBX9_LACTC] or DGA1 [C5DF03_LACTC]

21. diacylglycerol acyltransferase (1-16:1, 2-16:1, 3-18:0), ER membrane, EC 2.3.1.20, 2.3.1.22, 2.3.1.26
   stearoyl-CoA + diglyceride (1-16:1, 2-16:1) -> CoA + triglyceride (1-16:1, 2-16:1, 3-18:0)  (endoplasmic reticulum membrane)
   Genes: ARE1 [YCR048W] or ARE2 [C5DBX9_LACTC] or DGA1 [C5DF03_LACTC]

22. diacylglycerol acyltransferase (1-16:1, 2-18:1, 3-18:0), ER membrane, EC 2.3.1.20, 2.3.1.22, 2.3.1.26
   stearoyl-CoA + diglyceride (1-16:1, 2-18:1) -> CoA + triglyceride (1-16:1, 2-18:1, 3-18:0)  (endoplasmic reticulum membrane)
   Genes: ARE1 [YCR048W] or ARE2 [C5DBX9_LACTC] or DGA1 [C5DF03_LACTC]

23. diacylglycerol acyltransferase (1-18:0, 2-16:1, 3-18:0), ER membrane, EC 2.3.1.20, 2.3.1.22, 2.3.1.26
   stearoyl-CoA + diglyceride (1-18:0, 2-16:1) -> CoA + triglyceride (1-18:0, 2-16:1, 3-18:0)  (endoplasmic reticulum membrane)
   Genes: ARE1 [YCR048W] or ARE2 [C5DBX9_LACTC] or DGA1 [C5DF03_LACTC]

24. diacylglycerol acyltransferase (1-18:0, 2-18:1, 3-18:0), ER membrane, EC 2.3.1.20, 2.3.1.22, 2.3.1.26
   stearoyl-CoA + diglyceride (1-18:0, 2-18:1) -> CoA + triglyceride (1-18:0, 2-18:1, 3-18:0)  (endoplasmic reticulum membrane)
   Genes: ARE1 [YCR048W] or ARE2 [C5DBX9_LACTC] or DGA1 [C5DF03_LACTC]

25. diacylglycerol acyltransferase (1-18:1, 2-16:1, 3-18:0), ER membrane, EC 2.3.1.20, 2.3.1.22, 2.3.1.26
   stearoyl-CoA + diglyceride (1-18:1, 2-16:1) -> CoA + triglyceride (1-18:1, 2-16:1, 3-18:0)  (endoplasmic reticulum membrane)
   Genes: ARE1 [YCR048W] or ARE2 [C5DBX9_LACTC] or DGA1 [C5DF03_LACTC]

26. diacylglycerol acyltransferase (1-18:1, 2-18:1, 3-18:0), ER membrane, EC 2.3.1.20, 2.3.1.22, 2.3.1.26
   stearoyl-CoA + diglyceride (1-18:1, 2-18:1) -> CoA + triglyceride (1-18:1, 2-18:1, 3-18:0)  (endoplasmic reticulum membrane)
   Genes: ARE1 [YCR048W] or ARE2 [C5DBX9_LACTC] or DGA1 [C5DF03_LACTC]

27. ergosteryl ester hydrolase (16:1), lipid particle, EC 3.1.1.13
   ergosteryl palmitoleate + H2O -> ergosterol + H+ + palmitoleate  (lipid particle)
   Genes: TGL1 [C5DGD1_LACTC] or YEH1 [C5DCI9_LACTC]

28. ergosteryl ester hydrolase (18:1), lipid particle, EC 3.1.1.13
   H2O + ergosteryl oleate -> ergosterol + H+ + oleate  (lipid particle)
   Genes: TGL1 [C5DGD1_LACTC] or YEH1 [C5DCI9_LACTC]

29. lanosterol synthase (No1)
   (S)-2,3-epoxysqualene + 7.6947e-07 prot_C5E3M7 -> lanosterol  (cytoplasm)
   Genes: ERG7 [C5E3M7_LACTC]

30. cytochrome P450 lanosterol 14-alpha-demethylase (NADP) (No1)
   2 H+ + lanosterol + 3 NADPH + 3 oxygen + 8.1699e-05 prot_C5DM14 + 8.1699e-05 prot_C5DM76 -> 4,4-dimethyl-5alpha-cholesta-8,14,24-trien-3beta-ol + formate + 4 H2O + 3 NADP(+)  (cytoplasm)
   Genes: ERG11 [C5DM14_LACTC] and NCP1 [C5DM76_LACTC]

31. C-14 sterol reductase, EC 1.3.1.70
   4,4-dimethyl-5alpha-cholesta-8,14,24-trien-3beta-ol + H+ + NADPH -> 14-demethyllanosterol + NADP(+)  (cytoplasm)
   Genes: ERG24 [C5DEH6_LACTC]

32. C-4 sterol methyl oxidase (4,4-dimethylzymosterol), EC 1.14.13.72
   14-demethyllanosterol + 3 H+ + 3 NADPH + 3 oxygen -> 4beta-methylzymosterol-4alpha-carboxylic acid + 4 H2O + 3 NADP(+)  (cytoplasm)
   Genes: ERG25 [C5DF95_LACTC]

33. C-3 sterol dehydrogenase (4-methylzymosterol), EC 1.1.1.170
   4beta-methylzymosterol-4alpha-carboxylic acid + NAD -> 3-dehydro-4-methylzymosterol + CO2 + H+ + NADH  (cytoplasm)
   Genes: ERG26 [C5DHZ1_LACTC]

34. C-3 sterol keto reductase (4-methylzymosterol), EC 1.1.1.270
   3-dehydro-4-methylzymosterol + H+ + NADPH -> 4alpha-methylzymosterol + NADP(+)  (cytoplasm)
   Genes: ERG27 [C5DN00_LACTC]

35. C-4 methyl sterol oxidase, EC 1.14.13.72
   4alpha-methylzymosterol + H+ + NADPH + oxygen -> H2O + NADP(+) + zymosterol intermediate 1a  (cytoplasm)
   Genes: ERG25 [C5DF95_LACTC]

36. C-4 methyl sterol oxidase, EC 1.14.13.72
   H+ + NADPH + oxygen + zymosterol intermediate 1a -> 2 H2O + NADP(+) + zymosterol intermediate 1b  (cytoplasm)
   Genes: ERG25 [C5DF95_LACTC]

37. C-4 methyl sterol oxidase, EC 1.14.13.72
   H+ + NADPH + oxygen + zymosterol intermediate 1b -> H2O + NADP(+) + zymosterol intermediate 1c  (cytoplasm)
   Genes: ERG25 [C5DF95_LACTC]

38. 1-acyl-sn-glycerol-3-phosphate acyltransferase (1-16:0, 2-18:1), lipid particle (arm)
   oleoyl-CoA + 1-acyl-sn-glycerol 3-phosphate (16:0) -> pmet_r_2340  (lipid particle)
   Genes: SLC1 [C5DFB6_LACTC] or TGL4 [C5DJP9_LACTC] or TGL5 [YOR081C]

39. 1-acyl-sn-glycerol-3-phosphate acyltransferase (1-16:0, 2-18:1), lipid particle (No1)
   0.0037037 prot_C5DFB6 [cytoplasm] + pmet_r_2340 [lipid particle] -> CoA [lipid particle] + phosphatidate (1-16:0, 2-18:1) [lipid particle]
   Genes: SLC1 [C5DFB6_LACTC]

40. 1-acyl-sn-glycerol-3-phosphate acyltransferase (1-16:0, 2-18:1), lipid particle (No2)
   pmet_r_2340 [lipid particle] + 4.3862e-09 prot_C5DJP9 [cytoplasm] -> CoA [lipid particle] + phosphatidate (1-16:0, 2-18:1) [lipid particle]
   Genes: TGL4 [C5DJP9_LACTC]

41. 1-acyl-sn-glycerol-3-phosphate acyltransferase (1-16:1, 2-18:1), lipid particle (arm)
   oleoyl-CoA + 1-acyl-sn-glycerol 3-phosphate (16:1) -> pmet_r_2341  (lipid particle)
   Genes: SLC1 [C5DFB6_LACTC] or TGL4 [C5DJP9_LACTC] or TGL5 [YOR081C]

42. 1-acyl-sn-glycerol-3-phosphate acyltransferase (1-16:1, 2-18:1), lipid particle (No1)
   0.0037037 prot_C5DFB6 [cytoplasm] + pmet_r_2341 [lipid particle] -> CoA [lipid particle] + phosphatidate (1-16:1, 2-18:1) [lipid particle]
   Genes: SLC1 [C5DFB6_LACTC]

43. 1-acyl-sn-glycerol-3-phosphate acyltransferase (1-16:1, 2-18:1), lipid particle (No2)
   4.3862e-09 prot_C5DJP9 [cytoplasm] + pmet_r_2341 [lipid particle] -> CoA [lipid particle] + phosphatidate (1-16:1, 2-18:1) [lipid particle]
   Genes: TGL4 [C5DJP9_LACTC]

44. 1-acyl-sn-glycerol-3-phosphate acyltransferase (1-18:0, 2-18:1), lipid particle (arm)
   oleoyl-CoA + 1-acyl-sn-glycerol 3-phosphate (18:0) -> pmet_r_2342  (lipid particle)
   Genes: SLC1 [C5DFB6_LACTC] or TGL4 [C5DJP9_LACTC] or TGL5 [YOR081C]

45. 1-acyl-sn-glycerol-3-phosphate acyltransferase (1-18:0, 2-18:1), lipid particle (No1)
   0.0037037 prot_C5DFB6 [cytoplasm] + pmet_r_2342 [lipid particle] -> CoA [lipid particle] + phosphatidate (1-18:0, 2-18:1) [lipid particle]
   Genes: SLC1 [C5DFB6_LACTC]

46. 1-acyl-sn-glycerol-3-phosphate acyltransferase (1-18:0, 2-18:1), lipid particle (No2)
   4.3862e-09 prot_C5DJP9 [cytoplasm] + pmet_r_2342 [lipid particle] -> CoA [lipid particle] + phosphatidate (1-18:0, 2-18:1) [lipid particle]
   Genes: TGL4 [C5DJP9_LACTC]

47. 1-acyl-sn-glycerol-3-phosphate acyltransferase (1-18:1, 2-18:1), lipid particle (arm)
   oleoyl-CoA + 1-acyl-sn-glycerol 3-phosphate (18:1) -> pmet_r_2343  (lipid particle)
   Genes: SLC1 [C5DFB6_LACTC] or TGL4 [C5DJP9_LACTC] or TGL5 [YOR081C]

48. 1-acyl-sn-glycerol-3-phosphate acyltransferase (1-18:1, 2-18:1), lipid particle (No1)
   0.0037037 prot_C5DFB6 [cytoplasm] + pmet_r_2343 [lipid particle] -> CoA [lipid particle] + phosphatidate (1-18:1, 2-18:1) [lipid particle]
   Genes: SLC1 [C5DFB6_LACTC]

49. 1-acyl-sn-glycerol-3-phosphate acyltransferase (1-18:1, 2-18:1), lipid particle (No2)
   4.3862e-09 prot_C5DJP9 [cytoplasm] + pmet_r_2343 [lipid particle] -> CoA [lipid particle] + phosphatidate (1-18:1, 2-18:1) [lipid particle]
   Genes: TGL4 [C5DJP9_LACTC]

50. TAG lipase (1-16:0, 2-16:1, 3-16:0), lipid particle (arm)
   triglyceride (1-16:0, 2-16:1, 3-16:0) + H2O -> pmet_r_3264  (lipid particle)
   Genes: LDH1 [C5DIF8_LACTC] or TGL4 [C5DJP9_LACTC] or TGL3 [C5DDA2_LACTC] or TGL5 [YOR081C] or ATG15 [C5DBZ6_LACTC]

51. TAG lipase (1-16:0, 2-16:1, 3-16:0), lipid particle (No1)
   pmet_r_3264 [lipid particle] + 4.3862e-09 prot_C5DIF8 [cytoplasm] -> H+ [lipid particle] + palmitate [lipid particle] + diglyceride (1-16:0, 2-16:1) [lipid particle]
   Genes: LDH1 [C5DIF8_LACTC]

52. TAG lipase (1-16:0, 2-16:1, 3-16:0), lipid particle (No2)
   4.3862e-09 prot_C5DJP9 [cytoplasm] + pmet_r_3264 [lipid particle] -> H+ [lipid particle] + palmitate [lipid particle] + diglyceride (1-16:0, 2-16:1) [lipid particle]
   Genes: TGL4 [C5DJP9_LACTC]

53. TAG lipase (1-16:0, 2-16:1, 3-16:0), lipid particle (No3)
   pmet_r_3264 [lipid particle] + 4.3862e-09 prot_C5DDA2 [cytoplasm] -> H+ [lipid particle] + palmitate [lipid particle] + diglyceride (1-16:0, 2-16:1) [lipid particle]
   Genes: TGL3 [C5DDA2_LACTC]

54. TAG lipase (1-16:0, 2-16:1, 3-16:0), lipid particle (No4)
   pmet_r_3264 [lipid particle] + 4.3862e-09 prot_C5DBZ6 [cytoplasm] -> H+ [lipid particle] + palmitate [lipid particle] + diglyceride (1-16:0, 2-16:1) [lipid particle]
   Genes: ATG15 [C5DBZ6_LACTC]

55. TAG lipase (1-16:0, 2-16:1, 3-16:1), lipid particle (arm)
   triglyceride (1-16:0, 2-16:1, 3-16:1) + H2O -> pmet_r_3265  (lipid particle)
   Genes: LDH1 [C5DIF8_LACTC] or TGL4 [C5DJP9_LACTC] or TGL3 [C5DDA2_LACTC] or TGL5 [YOR081C]

56. TAG lipase (1-16:0, 2-16:1, 3-16:1), lipid particle (No1)
   4.3862e-09 prot_C5DIF8 [cytoplasm] + pmet_r_3265 [lipid particle] -> H+ [lipid particle] + palmitoleate [lipid particle] + diglyceride (1-16:0, 2-16:1) [lipid particle]
   Genes: LDH1 [C5DIF8_LACTC]

57. TAG lipase (1-16:0, 2-16:1, 3-16:1), lipid particle (No2)
   4.3862e-09 prot_C5DJP9 [cytoplasm] + pmet_r_3265 [lipid particle] -> H+ [lipid particle] + palmitoleate [lipid particle] + diglyceride (1-16:0, 2-16:1) [lipid particle]
   Genes: TGL4 [C5DJP9_LACTC]

58. TAG lipase (1-16:0, 2-16:1, 3-16:1), lipid particle (No3)
   4.3862e-09 prot_C5DDA2 [cytoplasm] + pmet_r_3265 [lipid particle] -> H+ [lipid particle] + palmitoleate [lipid particle] + diglyceride (1-16:0, 2-16:1) [lipid particle]
   Genes: TGL3 [C5DDA2_LACTC]

59. TAG lipase (1-16:0, 2-16:1, 3-18:0), lipid particle (arm)
   triglyceride (1-16:0, 2-16:1, 3-18:0) + H2O -> pmet_r_3266  (lipid particle)
   Genes: LDH1 [C5DIF8_LACTC] or TGL4 [C5DJP9_LACTC] or TGL3 [C5DDA2_LACTC] or TGL5 [YOR081C]

60. TAG lipase (1-16:0, 2-16:1, 3-18:0), lipid particle (No1)
   4.3862e-09 prot_C5DIF8 [cytoplasm] + pmet_r_3266 [lipid particle] -> H+ [lipid particle] + stearate [lipid particle] + diglyceride (1-16:0, 2-16:1) [lipid particle]
   Genes: LDH1 [C5DIF8_LACTC]

61. TAG lipase (1-16:0, 2-16:1, 3-18:0), lipid particle (No2)
   4.3862e-09 prot_C5DJP9 [cytoplasm] + pmet_r_3266 [lipid particle] -> H+ [lipid particle] + stearate [lipid particle] + diglyceride (1-16:0, 2-16:1) [lipid particle]
   Genes: TGL4 [C5DJP9_LACTC]

62. TAG lipase (1-16:0, 2-16:1, 3-18:0), lipid particle (No3)
   4.3862e-09 prot_C5DDA2 [cytoplasm] + pmet_r_3266 [lipid particle] -> H+ [lipid particle] + stearate [lipid particle] + diglyceride (1-16:0, 2-16:1) [lipid particle]
   Genes: TGL3 [C5DDA2_LACTC]

63. TAG lipase (1-16:0, 2-16:1, 3-18:1), lipid particle (arm)
   triglyceride (1-16:0, 2-16:1, 3-18:1) + H2O -> pmet_r_3267  (lipid particle)
   Genes: LDH1 [C5DIF8_LACTC] or TGL4 [C5DJP9_LACTC] or TGL3 [C5DDA2_LACTC] or TGL5 [YOR081C]

64. TAG lipase (1-16:0, 2-16:1, 3-18:1), lipid particle (No1)
   4.3862e-09 prot_C5DIF8 [cytoplasm] + pmet_r_3267 [lipid particle] -> H+ [lipid particle] + oleate [lipid particle] + diglyceride (1-16:0, 2-16:1) [lipid particle]
   Genes: LDH1 [C5DIF8_LACTC]

65. TAG lipase (1-16:0, 2-16:1, 3-18:1), lipid particle (No2)
   4.3862e-09 prot_C5DJP9 [cytoplasm] + pmet_r_3267 [lipid particle] -> H+ [lipid particle] + oleate [lipid particle] + diglyceride (1-16:0, 2-16:1) [lipid particle]
   Genes: TGL4 [C5DJP9_LACTC]

66. TAG lipase (1-16:0, 2-16:1, 3-18:1), lipid particle (No3)
   4.3862e-09 prot_C5DDA2 [cytoplasm] + pmet_r_3267 [lipid particle] -> H+ [lipid particle] + oleate [lipid particle] + diglyceride (1-16:0, 2-16:1) [lipid particle]
   Genes: TGL3 [C5DDA2_LACTC]

67. TAG lipase (1-16:1, 2-16:1, 3-16:0), lipid particle (arm)
   triglyceride (1-16:1, 2-16:1, 3-16:0) + H2O -> pmet_r_3268  (lipid particle)
   Genes: LDH1 [C5DIF8_LACTC] or TGL4 [C5DJP9_LACTC] or TGL3 [C5DDA2_LACTC] or TGL5 [YOR081C]

68. TAG lipase (1-16:1, 2-16:1, 3-16:0), lipid particle (No1)
   4.3862e-09 prot_C5DIF8 [cytoplasm] + pmet_r_3268 [lipid particle] -> H+ [lipid particle] + palmitate [lipid particle] + diglyceride (1-16:1, 2-16:1) [lipid particle]
   Genes: LDH1 [C5DIF8_LACTC]

69. TAG lipase (1-16:1, 2-16:1, 3-16:0), lipid particle (No2)
   4.3862e-09 prot_C5DJP9 [cytoplasm] + pmet_r_3268 [lipid particle] -> H+ [lipid particle] + palmitate [lipid particle] + diglyceride (1-16:1, 2-16:1) [lipid particle]
   Genes: TGL4 [C5DJP9_LACTC]

70. TAG lipase (1-16:1, 2-16:1, 3-16:0), lipid particle (No3)
   4.3862e-09 prot_C5DDA2 [cytoplasm] + pmet_r_3268 [lipid particle] -> H+ [lipid particle] + palmitate [lipid particle] + diglyceride (1-16:1, 2-16:1) [lipid particle]
   Genes: TGL3 [C5DDA2_LACTC]

71. TAG lipase (1-16:1, 2-16:1, 3-16:1), lipid particle (arm)
   triglyceride (1-16:1, 2-16:1, 3-16:1) + H2O -> pmet_r_3269  (lipid particle)
   Genes: LDH1 [C5DIF8_LACTC] or TGL4 [C5DJP9_LACTC] or TGL3 [C5DDA2_LACTC] or TGL5 [YOR081C]

72. TAG lipase (1-16:1, 2-16:1, 3-16:1), lipid particle (No1)
   4.3862e-09 prot_C5DIF8 [cytoplasm] + pmet_r_3269 [lipid particle] -> H+ [lipid particle] + palmitoleate [lipid particle] + diglyceride (1-16:1, 2-16:1) [lipid particle]
   Genes: LDH1 [C5DIF8_LACTC]

73. TAG lipase (1-16:1, 2-16:1, 3-16:1), lipid particle (No2)
   4.3862e-09 prot_C5DJP9 [cytoplasm] + pmet_r_3269 [lipid particle] -> H+ [lipid particle] + palmitoleate [lipid particle] + diglyceride (1-16:1, 2-16:1) [lipid particle]
   Genes: TGL4 [C5DJP9_LACTC]

74. TAG lipase (1-16:1, 2-16:1, 3-16:1), lipid particle (No3)
   4.3862e-09 prot_C5DDA2 [cytoplasm] + pmet_r_3269 [lipid particle] -> H+ [lipid particle] + palmitoleate [lipid particle] + diglyceride (1-16:1, 2-16:1) [lipid particle]
   Genes: TGL3 [C5DDA2_LACTC]

75. TAG lipase (1-16:1, 2-16:1, 3-18:0), lipid particle (arm)
   triglyceride (1-16:1, 2-16:1, 3-18:0) + H2O -> pmet_r_3270  (lipid particle)
   Genes: LDH1 [C5DIF8_LACTC] or TGL4 [C5DJP9_LACTC] or TGL3 [C5DDA2_LACTC] or TGL5 [YOR081C]

76. TAG lipase (1-16:1, 2-16:1, 3-18:0), lipid particle (No1)
   4.3862e-09 prot_C5DIF8 [cytoplasm] + pmet_r_3270 [lipid particle] -> H+ [lipid particle] + stearate [lipid particle] + diglyceride (1-16:1, 2-16:1) [lipid particle]
   Genes: LDH1 [C5DIF8_LACTC]

77. TAG lipase (1-16:1, 2-16:1, 3-18:0), lipid particle (No2)
   4.3862e-09 prot_C5DJP9 [cytoplasm] + pmet_r_3270 [lipid particle] -> H+ [lipid particle] + stearate [lipid particle] + diglyceride (1-16:1, 2-16:1) [lipid particle]
   Genes: TGL4 [C5DJP9_LACTC]

78. TAG lipase (1-16:1, 2-16:1, 3-18:0), lipid particle (No3)
   4.3862e-09 prot_C5DDA2 [cytoplasm] + pmet_r_3270 [lipid particle] -> H+ [lipid particle] + stearate [lipid particle] + diglyceride (1-16:1, 2-16:1) [lipid particle]
   Genes: TGL3 [C5DDA2_LACTC]

79. TAG lipase (1-16:1, 2-16:1, 3-18:1), lipid particle (arm)
   triglyceride (1-16:1, 2-16:1, 3-18:1) + H2O -> pmet_r_3271  (lipid particle)
   Genes: LDH1 [C5DIF8_LACTC] or TGL4 [C5DJP9_LACTC] or TGL3 [C5DDA2_LACTC] or TGL5 [YOR081C]

80. TAG lipase (1-16:1, 2-16:1, 3-18:1), lipid particle (No1)
   4.3862e-09 prot_C5DIF8 [cytoplasm] + pmet_r_3271 [lipid particle] -> H+ [lipid particle] + oleate [lipid particle] + diglyceride (1-16:1, 2-16:1) [lipid particle]
   Genes: LDH1 [C5DIF8_LACTC]

81. TAG lipase (1-16:1, 2-16:1, 3-18:1), lipid particle (No2)
   4.3862e-09 prot_C5DJP9 [cytoplasm] + pmet_r_3271 [lipid particle] -> H+ [lipid particle] + oleate [lipid particle] + diglyceride (1-16:1, 2-16:1) [lipid particle]
   Genes: TGL4 [C5DJP9_LACTC]

82. TAG lipase (1-16:1, 2-16:1, 3-18:1), lipid particle (No3)
   4.3862e-09 prot_C5DDA2 [cytoplasm] + pmet_r_3271 [lipid particle] -> H+ [lipid particle] + oleate [lipid particle] + diglyceride (1-16:1, 2-16:1) [lipid particle]
   Genes: TGL3 [C5DDA2_LACTC]

83. TAG lipase (1-18:0, 2-16:1, 3-16:0), lipid particle (arm)
   triglyceride (1-18:0, 2-16:1, 3-16:0) + H2O -> pmet_r_3272  (lipid particle)
   Genes: LDH1 [C5DIF8_LACTC] or TGL4 [C5DJP9_LACTC] or TGL3 [C5DDA2_LACTC] or TGL5 [YOR081C]

84. TAG lipase (1-18:0, 2-16:1, 3-16:0), lipid particle (No1)
   4.3862e-09 prot_C5DIF8 [cytoplasm] + pmet_r_3272 [lipid particle] -> H+ [lipid particle] + palmitate [lipid particle] + diglyceride (1-18:0, 2-16:1) [lipid particle]
   Genes: LDH1 [C5DIF8_LACTC]

85. TAG lipase (1-18:0, 2-16:1, 3-16:0), lipid particle (No2)
   4.3862e-09 prot_C5DJP9 [cytoplasm] + pmet_r_3272 [lipid particle] -> H+ [lipid particle] + palmitate [lipid particle] + diglyceride (1-18:0, 2-16:1) [lipid particle]
   Genes: TGL4 [C5DJP9_LACTC]

86. TAG lipase (1-18:0, 2-16:1, 3-16:0), lipid particle (No3)
   4.3862e-09 prot_C5DDA2 [cytoplasm] + pmet_r_3272 [lipid particle] -> H+ [lipid particle] + palmitate [lipid particle] + diglyceride (1-18:0, 2-16:1) [lipid particle]
   Genes: TGL3 [C5DDA2_LACTC]

87. TAG lipase (1-18:0, 2-16:1, 3-16:1), lipid particle (arm)
   triglyceride (1-18:0, 2-16:1, 3-16:1) + H2O -> pmet_r_3273  (lipid particle)
   Genes: LDH1 [C5DIF8_LACTC] or TGL4 [C5DJP9_LACTC] or TGL3 [C5DDA2_LACTC] or TGL5 [YOR081C]

88. TAG lipase (1-18:0, 2-16:1, 3-16:1), lipid particle (No1)
   4.3862e-09 prot_C5DIF8 [cytoplasm] + pmet_r_3273 [lipid particle] -> H+ [lipid particle] + palmitoleate [lipid particle] + diglyceride (1-18:0, 2-16:1) [lipid particle]
   Genes: LDH1 [C5DIF8_LACTC]

89. TAG lipase (1-18:0, 2-16:1, 3-16:1), lipid particle (No2)
   4.3862e-09 prot_C5DJP9 [cytoplasm] + pmet_r_3273 [lipid particle] -> H+ [lipid particle] + palmitoleate [lipid particle] + diglyceride (1-18:0, 2-16:1) [lipid particle]
   Genes: TGL4 [C5DJP9_LACTC]

90. TAG lipase (1-18:0, 2-16:1, 3-16:1), lipid particle (No3)
   4.3862e-09 prot_C5DDA2 [cytoplasm] + pmet_r_3273 [lipid particle] -> H+ [lipid particle] + palmitoleate [lipid particle] + diglyceride (1-18:0, 2-16:1) [lipid particle]
   Genes: TGL3 [C5DDA2_LACTC]

91. TAG lipase (1-18:0, 2-16:1, 3-18:0), lipid particle (arm)
   triglyceride (1-18:0, 2-16:1, 3-18:0) + H2O -> pmet_r_3274  (lipid particle)
   Genes: LDH1 [C5DIF8_LACTC] or TGL4 [C5DJP9_LACTC] or TGL3 [C5DDA2_LACTC] or TGL5 [YOR081C]

92. TAG lipase (1-18:0, 2-16:1, 3-18:0), lipid particle (No1)
   4.3862e-09 prot_C5DIF8 [cytoplasm] + pmet_r_3274 [lipid particle] -> H+ [lipid particle] + stearate [lipid particle] + diglyceride (1-18:0, 2-16:1) [lipid particle]
   Genes: LDH1 [C5DIF8_LACTC]

93. TAG lipase (1-18:0, 2-16:1, 3-18:0), lipid particle (No2)
   4.3862e-09 prot_C5DJP9 [cytoplasm] + pmet_r_3274 [lipid particle] -> H+ [lipid particle] + stearate [lipid particle] + diglyceride (1-18:0, 2-16:1) [lipid particle]
   Genes: TGL4 [C5DJP9_LACTC]

94. TAG lipase (1-18:0, 2-16:1, 3-18:0), lipid particle (No3)
   4.3862e-09 prot_C5DDA2 [cytoplasm] + pmet_r_3274 [lipid particle] -> H+ [lipid particle] + stearate [lipid particle] + diglyceride (1-18:0, 2-16:1) [lipid particle]
   Genes: TGL3 [C5DDA2_LACTC]

95. TAG lipase (1-18:0, 2-16:1, 3-18:1), lipid particle (arm)
   triglyceride (1-18:0, 2-16:1, 3-18:1) + H2O -> pmet_r_3275  (lipid particle)
   Genes: LDH1 [C5DIF8_LACTC] or TGL4 [C5DJP9_LACTC] or TGL3 [C5DDA2_LACTC] or TGL5 [YOR081C]

96. TAG lipase (1-18:0, 2-16:1, 3-18:1), lipid particle (No1)
   4.3862e-09 prot_C5DIF8 [cytoplasm] + pmet_r_3275 [lipid particle] -> H+ [lipid particle] + oleate [lipid particle] + diglyceride (1-18:0, 2-16:1) [lipid particle]
   Genes: LDH1 [C5DIF8_LACTC]

97. TAG lipase (1-18:0, 2-16:1, 3-18:1), lipid particle (No2)
   4.3862e-09 prot_C5DJP9 [cytoplasm] + pmet_r_3275 [lipid particle] -> H+ [lipid particle] + oleate [lipid particle] + diglyceride (1-18:0, 2-16:1) [lipid particle]
   Genes: TGL4 [C5DJP9_LACTC]

98. TAG lipase (1-18:0, 2-16:1, 3-18:1), lipid particle (No3)
   4.3862e-09 prot_C5DDA2 [cytoplasm] + pmet_r_3275 [lipid particle] -> H+ [lipid particle] + oleate [lipid particle] + diglyceride (1-18:0, 2-16:1) [lipid particle]
   Genes: TGL3 [C5DDA2_LACTC]

99. TAG lipase (1-18:1, 2-16:1, 3-16:0), lipid particle (arm)
   triglyceride (1-18:1, 2-16:1, 3-16:0) + H2O -> pmet_r_3276  (lipid particle)
   Genes: LDH1 [C5DIF8_LACTC] or TGL4 [C5DJP9_LACTC] or TGL3 [C5DDA2_LACTC] or TGL5 [YOR081C]

100. TAG lipase (1-18:1, 2-16:1, 3-16:0), lipid particle (No1)
   4.3862e-09 prot_C5DIF8 [cytoplasm] + pmet_r_3276 [lipid particle] -> H+ [lipid particle] + palmitate [lipid particle] + diglyceride (1-18:1, 2-16:1) [lipid particle]
   Genes: LDH1 [C5DIF8_LACTC]

101. TAG lipase (1-18:1, 2-16:1, 3-16:0), lipid particle (No2)
   4.3862e-09 prot_C5DJP9 [cytoplasm] + pmet_r_3276 [lipid particle] -> H+ [lipid particle] + palmitate [lipid particle] + diglyceride (1-18:1, 2-16:1) [lipid particle]
   Genes: TGL4 [C5DJP9_LACTC]

102. TAG lipase (1-18:1, 2-16:1, 3-16:0), lipid particle (No3)
   4.3862e-09 prot_C5DDA2 [cytoplasm] + pmet_r_3276 [lipid particle] -> H+ [lipid particle] + palmitate [lipid particle] + diglyceride (1-18:1, 2-16:1) [lipid particle]
   Genes: TGL3 [C5DDA2_LACTC]

103. TAG lipase (1-18:1, 2-16:1, 3-16:1), lipid particle (arm)
   triglyceride (1-18:1, 2-16:1, 3-16:1) + H2O -> pmet_r_3277  (lipid particle)
   Genes: LDH1 [C5DIF8_LACTC] or TGL4 [C5DJP9_LACTC] or TGL3 [C5DDA2_LACTC] or TGL5 [YOR081C]

104. TAG lipase (1-18:1, 2-16:1, 3-16:1), lipid particle (No1)
   4.3862e-09 prot_C5DIF8 [cytoplasm] + pmet_r_3277 [lipid particle] -> H+ [lipid particle] + palmitoleate [lipid particle] + diglyceride (1-18:1, 2-16:1) [lipid particle]
   Genes: LDH1 [C5DIF8_LACTC]

105. TAG lipase (1-18:1, 2-16:1, 3-16:1), lipid particle (No2)
   4.3862e-09 prot_C5DJP9 [cytoplasm] + pmet_r_3277 [lipid particle] -> H+ [lipid particle] + palmitoleate [lipid particle] + diglyceride (1-18:1, 2-16:1) [lipid particle]
   Genes: TGL4 [C5DJP9_LACTC]

106. TAG lipase (1-18:1, 2-16:1, 3-16:1), lipid particle (No3)
   4.3862e-09 prot_C5DDA2 [cytoplasm] + pmet_r_3277 [lipid particle] -> H+ [lipid particle] + palmitoleate [lipid particle] + diglyceride (1-18:1, 2-16:1) [lipid particle]
   Genes: TGL3 [C5DDA2_LACTC]

107. TAG lipase (1-18:1, 2-16:1, 3-18:0), lipid particle (arm)
   triglyceride (1-18:1, 2-16:1, 3-18:0) + H2O -> pmet_r_3278  (lipid particle)
   Genes: LDH1 [C5DIF8_LACTC] or TGL4 [C5DJP9_LACTC] or TGL3 [C5DDA2_LACTC] or TGL5 [YOR081C]

108. TAG lipase (1-18:1, 2-16:1, 3-18:0), lipid particle (No1)
   4.3862e-09 prot_C5DIF8 [cytoplasm] + pmet_r_3278 [lipid particle] -> H+ [lipid particle] + stearate [lipid particle] + diglyceride (1-18:1, 2-16:1) [lipid particle]
   Genes: LDH1 [C5DIF8_LACTC]

109. TAG lipase (1-18:1, 2-16:1, 3-18:0), lipid particle (No2)
   4.3862e-09 prot_C5DJP9 [cytoplasm] + pmet_r_3278 [lipid particle] -> H+ [lipid particle] + stearate [lipid particle] + diglyceride (1-18:1, 2-16:1) [lipid particle]
   Genes: TGL4 [C5DJP9_LACTC]

110. TAG lipase (1-18:1, 2-16:1, 3-18:0), lipid particle (No3)
   4.3862e-09 prot_C5DDA2 [cytoplasm] + pmet_r_3278 [lipid particle] -> H+ [lipid particle] + stearate [lipid particle] + diglyceride (1-18:1, 2-16:1) [lipid particle]
   Genes: TGL3 [C5DDA2_LACTC]

111. TAG lipase (1-18:1, 2-16:1, 3-18:1), lipid particle (arm)
   triglyceride (1-18:1, 2-16:1, 3-18:1) + H2O -> pmet_r_3279  (lipid particle)
   Genes: LDH1 [C5DIF8_LACTC] or TGL4 [C5DJP9_LACTC] or TGL3 [C5DDA2_LACTC] or TGL5 [YOR081C]

112. TAG lipase (1-18:1, 2-16:1, 3-18:1), lipid particle (No1)
   4.3862e-09 prot_C5DIF8 [cytoplasm] + pmet_r_3279 [lipid particle] -> H+ [lipid particle] + oleate [lipid particle] + diglyceride (1-18:1, 2-16:1) [lipid particle]
   Genes: LDH1 [C5DIF8_LACTC]

113. TAG lipase (1-18:1, 2-16:1, 3-18:1), lipid particle (No2)
   4.3862e-09 prot_C5DJP9 [cytoplasm] + pmet_r_3279 [lipid particle] -> H+ [lipid particle] + oleate [lipid particle] + diglyceride (1-18:1, 2-16:1) [lipid particle]
   Genes: TGL4 [C5DJP9_LACTC]

114. TAG lipase (1-18:1, 2-16:1, 3-18:1), lipid particle (No3)
   4.3862e-09 prot_C5DDA2 [cytoplasm] + pmet_r_3279 [lipid particle] -> H+ [lipid particle] + oleate [lipid particle] + diglyceride (1-18:1, 2-16:1) [lipid particle]
   Genes: TGL3 [C5DDA2_LACTC]

115. TAG lipase (1-16:0, 2-18:1, 3-16:0), lipid particle (arm)
   triglyceride (1-16:0, 2-18:1, 3-16:0) + H2O -> pmet_r_3280  (lipid particle)
   Genes: LDH1 [C5DIF8_LACTC] or TGL4 [C5DJP9_LACTC] or TGL3 [C5DDA2_LACTC] or TGL5 [YOR081C]

116. TAG lipase (1-16:0, 2-18:1, 3-16:0), lipid particle (No1)
   4.3862e-09 prot_C5DIF8 [cytoplasm] + pmet_r_3280 [lipid particle] -> H+ [lipid particle] + palmitate [lipid particle] + diglyceride (1-16:0, 2-18:1) [lipid particle]
   Genes: LDH1 [C5DIF8_LACTC]

117. TAG lipase (1-16:0, 2-18:1, 3-16:0), lipid particle (No2)
   4.3862e-09 prot_C5DJP9 [cytoplasm] + pmet_r_3280 [lipid particle] -> H+ [lipid particle] + palmitate [lipid particle] + diglyceride (1-16:0, 2-18:1) [lipid particle]
   Genes: TGL4 [C5DJP9_LACTC]

118. TAG lipase (1-16:0, 2-18:1, 3-16:0), lipid particle (No3)
   4.3862e-09 prot_C5DDA2 [cytoplasm] + pmet_r_3280 [lipid particle] -> H+ [lipid particle] + palmitate [lipid particle] + diglyceride (1-16:0, 2-18:1) [lipid particle]
   Genes: TGL3 [C5DDA2_LACTC]

119. TAG lipase (1-16:0, 2-18:1, 3-16:1), lipid particle (arm)
   triglyceride (1-16:0, 2-18:1, 3-16:1) + H2O -> pmet_r_3281  (lipid particle)
   Genes: LDH1 [C5DIF8_LACTC] or TGL4 [C5DJP9_LACTC] or TGL3 [C5DDA2_LACTC] or TGL5 [YOR081C]